Photosynthesis > photophosphorylation > photosystem II > assembly > LHCII-stabilizing factor  (SEP3)
Elaeis guineensis, MapMan bin assignment (PLAZA 5.0)

Identifier: 1.1.1.3.23
Parent bin: Photosynthesis > photophosphorylation > photosystem II > assembly

Genes assigned to this bin (1):
- p5.00_sc00002_p0150
